Protein translocation > nucleus > nucleocytoplasmic transport > cargo receptor activities > export karyopherin (XPO3/XPOT)
Utricularia gibba, MapMan bin assignment (PLAZA 5.0)

Identifier: 23.5.1.2.11
Parent bin: Protein translocation > nucleus > nucleocytoplasmic transport > cargo receptor activities

Genes assigned to this bin (1):
- unitig_899.g14764
